Pyridoxal 5'-phosphate salvage in Klenkia soli

Class: Cofactor metabolism. Proteins placed by automatic annotation (unreviewed entries).

Sub-pathway: pyridoxal 5'-phosphate from pyridoxal
Step 1 of 1: pyridoxal kinase (EC 2.7.1.35). Genes: pdxY (SAMN05660199_03637, A0A1H0RUL1)
  pyridoxal + ATP = pyridoxal 5'-phosphate + ADP + H(+) [RHEA:10224]

Sub-pathway: pyridoxal 5'-phosphate from pyridoxine 5'-phosphate
Step 1 of 1: pyridoxal 5'-phosphate synthase (EC 1.4.3.5). Genes: pdxH (SAMN05660199_01951, A0A1H0JEI8)
  pyridoxine 5'-phosphate + O2 = pyridoxal 5'-phosphate + H2O2 [RHEA:15149]
  pyridoxamine 5'-phosphate + O2 + H2O = pyridoxal 5'-phosphate + H2O2 + NH4(+) [RHEA:15817]
